L-leucine biosynthesis in Pararhodobacter oceanensis

Class: Amino-acid biosynthesis. Proteins placed by automatic annotation (unreviewed entries).

Sub-pathway: L-leucine from 3-methyl-2-oxobutanoate
Step 1 of 4: 2-isopropylmalate synthase (EC 2.3.3.13). Genes: leuA (DDE20_08195, A0A2T8HUB6)
  3-methyl-2-oxobutanoate + acetyl-CoA + H2O = (2S)-2-isopropylmalate + CoA + H(+) [RHEA:21524]
Step 2 of 4: 3-isopropylmalate dehydratase (EC 4.2.1.33). Genes: leuC (DDE20_09875, A0A2T8HV48), leuD (DDE20_09890, A0A2T8HV49)
  (2R,3S)-3-isopropylmalate = (2S)-2-isopropylmalate [RHEA:32287]
Step 3 of 4: 3-isopropylmalate dehydrogenase (EC 1.1.1.85). Genes: leuB (DDE20_15425, A0A2T8HR02)
  (2R,3S)-3-isopropylmalate + NAD(+) = 4-methyl-2-oxopentanoate + CO2 + NADH [RHEA:32271]
Step 4 of 4: branched-chain-amino-acid transaminase (EC 2.6.1.42). Genes: ilvE (DDE20_12665, A0A2T8HSJ8)
  L-leucine + 2-oxoglutarate = 4-methyl-2-oxopentanoate + L-glutamate [RHEA:18321]
  L-isoleucine + 2-oxoglutarate = (S)-3-methyl-2-oxopentanoate + L-glutamate [RHEA:24801]
  L-valine + 2-oxoglutarate = 3-methyl-2-oxobutanoate + L-glutamate [RHEA:24813]
